Organism: Mesembrinibis cayennensis. Proteins placed by automatic annotation (unreviewed entries).

Sub-pathway: phosphatidylcholine from phosphocholine
Step 1 of 2: choline-phosphate cytidylyltransferase (EC 2.7.7.15). Genes: Pcyt1b (MESCAY_R08303, A0A7L0P5J7)
  phosphocholine + CTP + H(+) = CDP-choline + diphosphate [RHEA:18997]

Not placed at a step:
Member. Genes: Pemt (MESCAY_R07531, A0A7L0PEY8)
  1,2-di-(9Z,12Z-octadecadienoyl)-sn-glycero-3-phospho-N-methylethanolamine + S-adenosyl-L-methionine = 1,2-di-(9Z,12Z-octadecadienoyl)-sn-glycero-3-phospho-N,N-dimethylethanolamine + S-adenosyl-L-homocysteine + H(+) [RHEA:70743]
  1,2-di-(9Z-octadecenoyl)-sn-glycero-3-phospho-N-methylethanolamine + S-adenosyl-L-methionine = 1,2-di-(9Z-octadecenoyl)-sn-glycero-3-phospho-N,N-dimethylethanolamine + S-adenosyl-L-homocysteine + H(+) [RHEA:46112]
  1,2-di-(9Z-octadecenoyl)-sn-glycero-3-phosphoethanolamine + S-adenosyl-L-methionine = 1,2-di-(9Z-octadecenoyl)-sn-glycero-3-phospho-N-methylethanolamine + S-adenosyl-L-homocysteine + H(+) [RHEA:70619]
  1,2-di-(9Z,12Z,15Z-octadecatrienoyl)-sn-glycero-3-phospho-N,N-dimethylethanolamine + S-adenosyl-L-methionine = 1,2-di-(9Z,12Z,15Z-octadecatrienoyl)-sn-glycero-3-phosphocholine + S-adenosyl-L-homocysteine + H(+) [RHEA:70759]
  1-hexadecanoyl-2-(4Z,7Z,10Z,13Z,16Z,19Z-docosahexaenoyl)-sn-glycero-3-phosphoethanolamine + S-adenosyl-L-methionine = 1-hexadecanoyl-2-(4Z,7Z,10Z,13Z,16Z,19Z-docosahexaenoyl)-sn-glycero-3-phospho-N-methylethanolamine + S-adenosyl-L-homocysteine + H(+) [RHEA:70763]
  1-hexadecanoyl-2-(4Z,7Z,10Z,13Z,16Z,19Z-docosahexaenoyl)-sn-glycero-3-phospho-N,N-dimethylethanolamine + S-adenosyl-L-methionine = 1-hexadecanoyl-2-(4Z,7Z,10Z,13Z,16Z,19Z-docosahexaenoyl)-sn-glycero-3-phosphocholine + S-adenosyl-L-homocysteine + H(+) [RHEA:70771]
  1,2-di-(9Z,12Z-octadecadienoyl)-sn-glycero-3-phosphoethanolamine + S-adenosyl-L-methionine = 1,2-di-(9Z,12Z-octadecadienoyl)-sn-glycero-3-phospho-N-methylethanolamine + S-adenosyl-L-homocysteine + H(+) [RHEA:70739]
  1,2-di-(9Z,12Z-octadecadienoyl)-sn-glycero-3-phospho-N,N-dimethylethanolamine + S-adenosyl-L-methionine = 1,2-di-(9Z,12Z-octadecadienoyl)-sn-glycero-3-phosphocholine + S-adenosyl-L-homocysteine + H(+) [RHEA:70747]
  1-hexadecanoyl-2-(4Z,7Z,10Z,13Z,16Z,19Z-docosahexaenoyl)-sn-glycero-3-phospho-N-methylethanolamine + S-adenosyl-L-methionine = 1-hexadecanoyl-2-(4Z,7Z,10Z,13Z,16Z,19Z-docosahexaenoyl)-sn-glycero-3-phospho-N,N-dimethylethanolamine + S-adenosyl-L-homocysteine + H(+) [RHEA:70767]
  1,2-di-(9Z,12Z,15Z-octadecatrienoyl)-sn-glycero-3-phospho-N-methylethanolamine + S-adenosyl-L-methionine = 1,2-di-(9Z,12Z,15Z-octadecatrienoyl)-sn-glycero-3-phospho-N,N-dimethylethanolamine + S-adenosyl-L-homocysteine + H(+) [RHEA:70755]
  1,2-di-(9Z-octadecenoyl)-sn-glycero-3-phospho-N,N-dimethylethanolamine + S-adenosyl-L-methionine = 1,2-di-(9Z-octadecenoyl)-sn-glycero-3-phosphocholine + S-adenosyl-L-homocysteine + H(+) [RHEA:70623]
  1,2-di-(9Z,12Z,15Z-octadecatrienoyl)-sn-glycero-3-phosphoethanolamine + S-adenosyl-L-methionine = 1,2-di-(9Z,12Z,15Z-octadecatrienoyl)-sn-glycero-3-phospho-N-methylethanolamine + S-adenosyl-L-homocysteine + H(+) [RHEA:70751]

Pathway: phosphatidylcholine biosynthesis (phospholipid metabolism) in Mesembrinibis cayennensis.
